Type III secretion system in Thermoclostridium stercorarium sub stercorarium DSM 8532

Genome GCF_000331995.1 (Clostridia); 7 of 37 orthologous groups present.

- FlgN, Flagellar biosynthesis/type III secretory pathway chaperone FlgN (COG3418): CST_RS12090 (WP_015360212.1, 167 aa)
- MltE, Lytic murein transglycosylase or regulatory protein (may contain LysM/invasin domain), includes type III secretion system proteins IagB/IpgF/YsaH (COG0741): CST_RS04535 (WP_015358655.1, 193 aa), CST_RS08125 (WP_015359394.1, 603 aa)
- SctL, Flagellar biosynthesis/Type III secretion system stator protein FliH/YscL/OrgB/HrpE, SctL family (COG1317): CST_RS02645 (WP_015358278.1, 252 aa)
- SctN, Flagellar biosynthesis/Type III secretion system ATPase FliI/YscN/InvC/EscN, SctN family (COG1157): CST_RS02650 (WP_015484877.1, 441 aa)
- SctQ, Flagellar biosynthesis/Type III secretion system protein FliN/YscQ/SpaO/HrcQ, SctQ family (COG1886): CST_RS02700 (WP_015358289.1, 386 aa)
- YlqH, Type III secretion system substrate exporter, FlhB-like (COG2257): CST_RS09670 (WP_015359721.1, 105 aa)
- YopM, Type III secretion system effector YopM, contains leucine-rich repeats (COG4886): CST_RS02195 (WP_015358185.1, 1524 aa)
Not found in this genome: LcrH (COG6021), LcrQ (COG6030), SctA (COG6009), SctB (COG6010), SctD (COG6011), SctE (COG5613), SctF (COG6012), SctG (COG3126), SctI (COG6013), SctJ (COG4669), SctK (COG6014), SctO (COG6015), SctP (COG6016), SctR (COG4790), SctS (COG4794), SctT (COG4791), SctU (COG4792), SctV (COG4789), SctW (COG6017), SycN (COG6023), TyeA (COG6024), YopE (COG6025), YopH (COG5599), YopP (COG6026), YopR (COG6028), YopT (COG6029), YscB (COG6020), YscE (COG6019), YscG (COG6018), YscX (COG6022)
